MapMan bin: Protein homeostasis > proteolysis > serine-type peptidase activities > chloroplast Clp-type protease complex > non-proteolytic core component ClpR
Species: Trochodendron aralioides
Database: MapMan bin assignment (PLAZA 5.0)
Identifier: 19.4.2.9.2
Parent bin: Protein homeostasis > proteolysis > serine-type peptidase activities > chloroplast Clp-type protease complex

Genes assigned to this bin (4):
TAR628G0151, TAR629G1522, TAR633G0202, TAR636G0346
